# Peptidoglycan biosynthesis - Roseovarius mucosus
KEGG pathway rmm00550
Organism: Roseovarius mucosus (Prokaryotes > Bacteria > Alphaproteobacteria > Roseovarius)
Projected from a reference pathway through KEGG orthologs, so not all of it need apply to this organism.
Only part of this genome's gene assignments is listed here.
Class: Metabolism > Glycan biosynthesis and metabolism

Reactions
UDP-N-acetyl-alpha-D-glucosamine => UDP-N-acetyl-3-(1-carboxyvinyl)-D-glucosamine. Phosphoenolpyruvate + UDP-N-acetyl-alpha-D-glucosamine <=> UDP-N-acetyl-3-(1-carboxyvinyl)-D-glucosamine + Orthophosphate (R00660, EC 2.5.1.7). Catalysed by UDP-N-acetylglucosamine 1-carboxyvinyltransferase: murA (ROSMUCSMR3_02760).
UDP-N-acetyl-3-(1-carboxyvinyl)-D-glucosamine => UDP-N-acetylmuramate. UDP-N-acetylmuramate + NAD+ <=> UDP-N-acetyl-3-(1-carboxyvinyl)-D-glucosamine + NADH + H+ (R03191, EC 1.3.1.98). Catalysed by UDP-N-acetylmuramate dehydrogenase: murB (ROSMUCSMR3_01027).
UDP-N-acetylmuramate => UDP-N-acetylmuramoyl-L-alanine. ATP + UDP-N-acetylmuramate + L-Alanine <=> ADP + Orthophosphate + UDP-N-acetylmuramoyl-L-alanine (R03193, EC 6.3.2.8). Catalysed by UDP-N-acetylmuramate--alanine ligase: murC (ROSMUCSMR3_01029).
UDP-N-acetylmuramoyl-L-alanine => UDP-N-acetylmuramoyl-L-alanyl-D-glutamate. ATP + UDP-N-acetylmuramoyl-L-alanine + D-Glutamate <=> ADP + Orthophosphate + UDP-N-acetylmuramoyl-L-alanyl-D-glutamate (R02783, EC 6.3.2.9). Catalysed by UDP-N-acetylmuramoylalanine--D-glutamate ligase: murD (ROSMUCSMR3_01063).
UDP-N-acetylmuramoyl-L-alanyl-gamma-D-glutamyl-L-lysine + D-Alanyl-D-alanine => UDPMurNAc(oyl-L-Ala-D-gamma-Glu-L-Lys-D-Ala-D-Ala). ATP + UDP-N-acetylmuramoyl-L-alanyl-gamma-D-glutamyl-L-lysine + D-Alanyl-D-alanine <=> ADP + Orthophosphate + UDPMurNAc(oyl-L-Ala-D-gamma-Glu-L-Lys-D-Ala-D-Ala) (R04573, EC 6.3.2.10). Catalysed by UDP-N-acetylmuramoyl-tripeptide--D-alanyl-D-alanine ligase: murF (ROSMUCSMR3_03659).
UDPMurNAc(oyl-L-Ala-D-gamma-Glu-L-Lys-D-Ala-D-Ala) + di-trans,poly-cis-Undecaprenyl phosphate => MurAc(oyl-L-Ala-D-gamma-Glu-L-Lys-D-Ala-D-Ala)-diphospho-undecaprenol. UDPMurNAc(oyl-L-Ala-D-gamma-Glu-L-Lys-D-Ala-D-Ala) + di-trans,poly-cis-Undecaprenyl phosphate <=> UMP + MurAc(oyl-L-Ala-D-gamma-Glu-L-Lys-D-Ala-D-Ala)-diphospho-undecaprenol (R05629, EC 2.7.8.13). Catalysed by phospho-N-acetylmuramoyl-pentapeptide-transferase: mraY (ROSMUCSMR3_03660).
MurAc(oyl-L-Ala-D-gamma-Glu-L-Lys-D-Ala-D-Ala)-diphospho-undecaprenol => Undecaprenyl-diphospho-N-acetylmuramoyl-(N-acetylglucosamine)-L-alanyl-gamma-D-glutamyl-L-lysyl-D-alanyl-D-alanine. MurAc(oyl-L-Ala-D-gamma-Glu-L-Lys-D-Ala-D-Ala)-diphospho-undecaprenol + UDP-N-acetyl-alpha-D-glucosamine <=> Undecaprenyl-diphospho-N-acetylmuramoyl-(N-acetylglucosamine)-L-alanyl-gamma-D-glutamyl-L-lysyl-D-alanyl-D-alanine + UDP (R05662, EC 2.4.1.227). Catalysed by UDP-N-acetylglucosamine--N-acetylmuramyl-(pentapeptide) pyrophosphoryl-undecaprenol N-acetylglucosamine transferase: murG (ROSMUCSMR3_01030).
UDP-N-acetylmuramoyl-L-alanyl-D-glutamate => UDP-N-acetylmuramoyl-L-alanyl-gamma-D-glutamyl-meso-2,6-diaminopimelate. ATP + UDP-N-acetylmuramoyl-L-alanyl-D-glutamate + meso-2,6-Diaminoheptanedioate <=> ADP + Orthophosphate + UDP-N-acetylmuramoyl-L-alanyl-gamma-D-glutamyl-meso-2,6-diaminopimelate (R02788, EC 6.3.2.13). Catalysed by UDP-N-acetylmuramoyl-L-alanyl-D-glutamate--2,6-diaminopimelate ligase: murE (ROSMUCSMR3_03658).
UDP-N-acetylmuramoyl-L-alanyl-gamma-D-glutamyl-meso-2,6-diaminopimelate + D-Alanyl-D-alanine => UDP-N-acetylmuramoyl-L-alanyl-D-glutamyl-6-carboxy-L-lysyl-D-alanyl-D-alanine. ATP + UDP-N-acetylmuramoyl-L-alanyl-gamma-D-glutamyl-meso-2,6-diaminopimelate + D-Alanyl-D-alanine <=> ADP + Orthophosphate + UDP-N-acetylmuramoyl-L-alanyl-D-glutamyl-6-carboxy-L-lysyl-D-alanyl-D-alanine (R04617, EC 6.3.2.10). Catalysed by UDP-N-acetylmuramoyl-tripeptide--D-alanyl-D-alanine ligase: murF.
UDP-N-acetylmuramoyl-L-alanyl-D-glutamyl-6-carboxy-L-lysyl-D-alanyl-D-alanine + di-trans,poly-cis-Undecaprenyl phosphate => Undecaprenyl-diphospho-N-acetylmuramoyl-L-alanyl-D-glutamyl-meso-2,6-diaminopimeloyl-D-alanyl-D-alanine. UDP-N-acetylmuramoyl-L-alanyl-D-glutamyl-6-carboxy-L-lysyl-D-alanyl-D-alanine + di-trans,poly-cis-Undecaprenyl phosphate <=> UMP + Undecaprenyl-diphospho-N-acetylmuramoyl-L-alanyl-D-glutamyl-meso-2,6-diaminopimeloyl-D-alanyl-D-alanine (R05630, EC 2.7.8.13). Catalysed by phospho-N-acetylmuramoyl-pentapeptide-transferase: mraY.
Undecaprenyl-diphospho-N-acetylmuramoyl-L-alanyl-D-glutamyl-meso-2,6-diaminopimeloyl-D-alanyl-D-alanine => Undecaprenyl-diphospho-N-acetylmuramoyl-(N-acetylglucosamine)-L-alanyl-D-glutamyl-meso-2,6-diaminopimeloyl-D-alanyl-D-alanine. Undecaprenyl-diphospho-N-acetylmuramoyl-L-alanyl-D-glutamyl-meso-2,6-diaminopimeloyl-D-alanyl-D-alanine + UDP-N-acetyl-alpha-D-glucosamine <=> Undecaprenyl-diphospho-N-acetylmuramoyl-(N-acetylglucosamine)-L-alanyl-D-glutamyl-meso-2,6-diaminopimeloyl-D-alanyl-D-alanine + UDP (R05032, EC 2.4.1.227). Catalysed by UDP-N-acetylglucosamine--N-acetylmuramyl-(pentapeptide) pyrophosphoryl-undecaprenol N-acetylglucosamine transferase: murG.
UDP-N-acetyl-3-(1-carboxyvinyl)-D-glucosamine => UDP-N-acetylmuramate. UDP-N-acetylmuramate + NADP+ <=> UDP-N-acetyl-3-(1-carboxyvinyl)-D-glucosamine + NADPH + H+ (R03192, EC 1.3.1.98). Catalysed by UDP-N-acetylmuramate dehydrogenase: murB.
D-Alanine <=> D-Alanyl-D-alanine. ATP + 2 D-Alanine <=> ADP + Orthophosphate + D-Alanyl-D-alanine (R01150, EC 6.3.2.4). Catalysed by D-alanine-D-alanine ligase: ddlB (ROSMUCSMR3_01026).
trans,trans-Farnesyl diphosphate => di-trans,poly-cis-Undecaprenyl diphosphate. trans,trans-Farnesyl diphosphate + 8 Isopentenyl diphosphate <=> di-trans,poly-cis-Undecaprenyl diphosphate + 8 Diphosphate (R06447, EC 2.5.1.31). Catalysed by undecaprenyl diphosphate synthase: ispU (ROSMUCSMR3_00969).
di-trans,poly-cis-Undecaprenyl diphosphate => di-trans,poly-cis-Undecaprenyl phosphate. di-trans,poly-cis-Undecaprenyl diphosphate + H2O <=> di-trans,poly-cis-Undecaprenyl phosphate + Orthophosphate (R05627, EC 3.6.1.27). Catalysed by undecaprenyl-diphosphatase: uppP (ROSMUCSMR3_02170).

Other genes on the map
ftsI (ROSMUCSMR3_03657): cell division protein FtsI (penicillin-binding protein 3) [K03587; EC 3.4.16.4]
ftsW (ROSMUCSMR3_01031): peptidoglycan glycosyltransferase [K03588; EC 2.4.99.28]
mtgA (ROSMUCSMR3_02167): peptidoglycan glycosyltransferase [K03814; EC 2.4.99.28]
mrcA (ROSMUCSMR3_00325): penicillin-binding protein 1A [K05366; EC 2.4.99.28, 3.4.16.4]
mrdA (ROSMUCSMR3_02754): penicillin-binding protein 2 [K05515; EC 3.4.16.4]
mrdB (ROSMUCSMR3_02753): peptidoglycan glycosyltransferase [K05837; EC 2.4.99.28]
dac (ROSMUCSMR3_03682): serine-type D-Ala-D-Ala carboxypeptidase/endopeptidase (penicillin-binding protein 4) [K07259; EC 3.4.16.4, 3.4.21.-]
